Depp1
Organism: Mus musculus (translated from human by orthology)
Evidence: text mining, prediction, high-throughput screens or automatic expansion of pathway diagrams; not curated as such by hand
Identifier: Q8K2F3
Protein name: Protein DEPP1

Text-mined or predicted regulation:
Klf15 (Krueppel-like factor 15) induces transcription of Depp1 [ExTRI; PMID 14960588]
Ncor1 induces transcription of Depp1 [ExTRI; PMID 21179166]
Nr4a1 (Nuclear receptor subfamily 4 group A member 1) induces transcription of Depp1 [ExTRI; PMID 24885573]
Ppara (Peroxisome proliferator-activated receptor alpha) induces transcription of Depp1 [ExTRI; PMID 21179166]
Transcription factors without a cited paper, each regulates transcription of Depp1: Ctcf, Egr1, Esr1, Prdm14, Tfap2c [PAZAR, DoRothEA confidence D]; Ep300 [ENCODE-distal, ENCODE-proximal]; Foxa1, Jund [ENCODE-proximal]